Organism: Helicobacter hepaticus ATCC 51449. Proteins placed by automatic annotation (unreviewed entries).

Sub-pathway: L-histidine from 5-phospho-alpha-D-ribose 1-diphosphate
Step 8 of 9: histidinol-phosphatase (EC 3.1.3.15). Genes: HH_1714 (Q7VFG2)
  L-histidinol phosphate + H2O = L-histidinol + phosphate [RHEA:14465]

Pathway: L-histidine biosynthesis (amino-acid biosynthesis) in Helicobacter hepaticus ATCC 51449.
